Pathway: Other glycan degradation - Salvia hispanica (chia)
KEGG pathway shis00511
Organism: Salvia hispanica (chia) (Eukaryotes > Plants > Eudicots > Mint family)
Genes are placed on KEGG's reference pathway by orthology. The organism may not use every step.
Class: Metabolism > Glycan biosynthesis and metabolism

## Genes
* 125193958: beta-galactosidase [K01190; EC 3.2.1.23]
* 125206532: beta-galactosidase 17 [K12309; EC 3.2.1.23]
* HEXO2 (125207914): beta-hexosaminidase 2 [K12373; EC 3.2.1.52]
* 125196756: beta-hexosaminidase 1-like isoform X1 [K12373; EC 3.2.1.52]
* 125210714: beta-hexosaminidase 3-like [K12373; EC 3.2.1.52]
* 125211943: beta-hexosaminidase 3-like [K12373; EC 3.2.1.52]
* 125212530: beta-hexosaminidase 3-like isoform X1 [K12373; EC 3.2.1.52]
* 125201286: beta-hexosaminidase 1-like [K12373; EC 3.2.1.52]
* 125190756: probable alpha-mannosidase At5g13980 [K01191; EC 3.2.1.24]
* 125195746: probable alpha-mannosidase At5g13980 isoform X1 [K01191; EC 3.2.1.24]
* 125214918: alpha-mannosidase [K01191; EC 3.2.1.24]
* 125223622: alpha-mannosidase At3g26720-like [K01191; EC 3.2.1.24]
* 125224356: cytosolic endo-beta-N-acetylglucosaminidase 1-like isoform X1 [K01227; EC 3.2.1.96]
* 125189494: alpha-L-fucosidase 1-like [K01206; EC 3.2.1.51]
* FUC1 (125222576): alpha-L-fucosidase 1 [K01206; EC 3.2.1.51]
* FUC95A (125218263): alpha-L-fucosidase 2 [K15923; EC 3.2.1.51]
* 125209895: LOW QUALITY PROTEIN: probable isoaspartyl peptidase/L-asparaginase 3 [K01444; EC 3.5.1.26]
* 125203787: probable isoaspartyl peptidase/L-asparaginase 3 isoform X1 [K01444; EC 3.5.1.26]
* 125194096: non-lysosomal glucosylceramidase [K17108; EC 3.2.1.45]
* 125209031: non-lysosomal glucosylceramidase-like [K17108; EC 3.2.1.45]
* 125224160: non-lysosomal glucosylceramidase [K17108; EC 3.2.1.45]
